Organism: Veillonella rodentium. Proteins placed by automatic annotation (unreviewed entries).

Sub-pathway: D-ribose 5-phosphate from beta-D-ribopyranose
Step 1 of 2: D-ribose pyranase (EC 5.4.99.62). Genes: rbsD (SAMEA44547418_00124, A0A239Y9S4)
  beta-D-ribopyranose = beta-D-ribofuranose [RHEA:25432]
Step 2 of 2: ribokinase (EC 2.7.1.15). Genes: rbsK_1 (SAMEA44547418_00125, A0A239Y995)
  D-ribose + ATP = D-ribose 5-phosphate + ADP + H(+) [RHEA:13697]

Pathway: D-ribose degradation (carbohydrate metabolism) in Veillonella rodentium.
